# Secondary metabolism > terpenoids > methylerythritol phosphate (MEP) pathway

Organism: Musa acuminata
Source: MapMan bin assignment (PLAZA 5.0)

Secondary metabolism > terpenoids > methylerythritol phosphate (MEP) pathway > 1-deoxy-d-xylulose 5-phosphate import (2):
Ma06_g02920, Ma04_g29610

Secondary metabolism > terpenoids > methylerythritol phosphate (MEP) pathway > 1-deoxy-D-xylulose 5-phosphate synthase (DXS) (6):
Ma04_g18130, Ma05_g05920, Ma05_g14980, Ma05_g26990, Ma10_g01930, Ma03_g26140

Secondary metabolism > terpenoids > methylerythritol phosphate (MEP) pathway > 1-deoxy-D-xylulose 5-phosphate reductase (DXR) (2):
Ma02_g24770, Ma03_g21680

Secondary metabolism > terpenoids > methylerythritol phosphate (MEP) pathway > 4-diphosphocytidyl-2-C-methyl-D-erythritol synthase (1):
Ma07_g25100

Secondary metabolism > terpenoids > methylerythritol phosphate (MEP) pathway > 4-diphosphocytidyl-2-C-methyl-D-erythritol kinase (1):
Ma10_g25610

Secondary metabolism > terpenoids > methylerythritol phosphate (MEP) pathway > 2-C-methyl-D-erythritol 2,4-cyclodiphosphate synthase (1):
Ma04_g33790

Secondary metabolism > terpenoids > methylerythritol phosphate (MEP) pathway > 4-hydroxy-3-methylbut-2-enyl diphosphate synthase (1):
Ma01_g04300

Secondary metabolism > terpenoids > methylerythritol phosphate (MEP) pathway > 4-hydroxy-3-methylbut-2-enyl diphosphate reductase (2):
Ma08_g04770, Ma03_g26930

Identifier: 9.1.2
Parent bin: Secondary metabolism > terpenoids
Child terms with annotated genes: Secondary metabolism > terpenoids > methylerythritol phosphate (MEP) pathway > 1-deoxy-d-xylulose 5-phosphate import (2); Secondary metabolism > terpenoids > methylerythritol phosphate (MEP) pathway > 1-deoxy-D-xylulose 5-phosphate synthase (DXS) (6); Secondary metabolism > terpenoids > methylerythritol phosphate (MEP) pathway > 1-deoxy-D-xylulose 5-phosphate reductase (DXR) (2); Secondary metabolism > terpenoids > methylerythritol phosphate (MEP) pathway > 4-diphosphocytidyl-2-C-methyl-D-erythritol synthase (1); Secondary metabolism > terpenoids > methylerythritol phosphate (MEP) pathway > 4-diphosphocytidyl-2-C-methyl-D-erythritol kinase (1); Secondary metabolism > terpenoids > methylerythritol phosphate (MEP) pathway > 2-C-methyl-D-erythritol 2,4-cyclodiphosphate synthase (1); Secondary metabolism > terpenoids > methylerythritol phosphate (MEP) pathway > 4-hydroxy-3-methylbut-2-enyl diphosphate synthase (1); Secondary metabolism > terpenoids > methylerythritol phosphate (MEP) pathway > 4-hydroxy-3-methylbut-2-enyl diphosphate reductase (2)
